Coenzyme A biosynthesis in Paracoccus onubensis

Class: Cofactor biosynthesis. Proteins placed by automatic annotation (unreviewed entries).

Sub-pathway: CoA from (R)-pantothenate
Step 1 of 5: pantothenate kinase (EC 2.7.1.33). Genes: coaX (D3P04_09615, A0A418SWD5)
  (R)-pantothenate + ATP = (R)-4'-phosphopantothenate + ADP + H(+) [RHEA:16373]
Step 3 of 5: phosphopantothenoylcysteine decarboxylase (EC 4.1.1.36); phosphopantothenate--cysteine ligase (CTP) (EC 6.3.2.5). Genes: coaBC (D3P04_11450, A0A418SVE6)
  N-[(R)-4-phosphopantothenoyl]-L-cysteine + H(+) = (R)-4'-phosphopantetheine + CO2 [RHEA:16793]
  (R)-4'-phosphopantothenate + L-cysteine + CTP = N-[(R)-4-phosphopantothenoyl]-L-cysteine + CMP + diphosphate + H(+) [RHEA:19397]
Step 4 of 5: pantetheine-phosphate adenylyltransferase (EC 2.7.7.3). Genes: coaD (D3P04_03690, A0A418T480)
  (R)-4'-phosphopantetheine + ATP + H(+) = 3'-dephospho-CoA + diphosphate [RHEA:19801]
Step 5 of 5: dephospho-CoA kinase (EC 2.7.1.24). Genes: coaE (D3P04_16400, A0A418SR74)
  3'-dephospho-CoA + ATP = ADP + CoA + H(+) [RHEA:18245]
